Pathway: Nitrogen metabolism - Micromonospora profundi
KEGG pathway mprn00910
Organism: Micromonospora profundi (Prokaryotes > Bacteria > Actinomycetota > Micromonospora)
The steps and any description are KEGG's general ones. This genome's genes are matched to them by orthology.
Only part of this genome's gene assignments is listed here.
Class: Metabolism > Energy metabolism

Reactions:
- Nitrite => Ammonia. Ammonia + 3 NAD+ + 2 H2O <=> Nitrite + 3 NADH + 3 H+ (R00787, EC 1.7.1.15). Catalysed by nitrite reductase (NADH) large subunit: nirB (Q3V37_10655); nitrite reductase (NADH) small subunit: nirD (Q3V37_10650).
- Ammonia => L-Glutamine. ATP + L-Glutamate + Ammonia <=> ADP + Orthophosphate + L-Glutamine (R00253, EC 6.3.1.2). Catalysed by glutamine synthetase: glnA (Q3V37_14845), glnA (Q3V37_14985), Q3V37_30925.
- L-Glutamate <=> Ammonia. L-Glutamate + NAD+ + H2O <=> 2-Oxoglutarate + Ammonia + NADH + H+ (R00243, EC 1.4.1.2). Catalysed by glutamate dehydrogenase: Q3V37_12565.
- L-Glutamate <=> Ammonia. L-Glutamate + NADP+ + H2O <=> 2-Oxoglutarate + Ammonia + NADPH + H+ (R00248, EC 1.4.1.13, 1.4.1.4). Catalysed by glutamate dehydrogenase (NADP+): gdhA (Q3V37_25235); glutamate synthase (NADPH) large chain: gltB (Q3V37_16195); glutamate synthase (NADPH) small chain: Q3V37_16200.
- L-Glutamine => L-Glutamate. 2 L-Glutamate + NADP+ <=> L-Glutamine + 2-Oxoglutarate + NADPH + H+ (R00114, EC 1.4.1.13). Catalysed by glutamate synthase (NADPH) large chain: gltB; glutamate synthase (NADPH) small chain: Q3V37_16200.
- CO2 => HCO3-. HCO3- + H+ <=> CO2 + H2O (R10092, EC 4.2.1.1). Catalysed by carbonic anhydrase: Q3V37_04395, Q3V37_14425.
- 2-Nitropropane => Nitrite. Ethylnitronate + Oxygen + Reduced FMN <=> Acetaldehyde + Nitrite + FMN + H2O (R00025, EC 1.13.12.16). Catalysed by nitronate monooxygenase: Q3V37_28330.

Other genes on the map:
- Q3V37_10685: nitrate/nitrite transporter [K02575]
